GMP biosynthesis in Jiella endophytica

Class: Purine metabolism. Proteins placed by automatic annotation (unreviewed entries).

Sub-pathway: GMP from XMP (L-Gln route)
Step 1 of 1: GMP synthase (glutamine-hydrolyzing) (EC 6.3.5.2). Genes: guaA (E3C22_10500, A0A4Y8RK26)
  XMP + L-glutamine + ATP + H2O = GMP + L-glutamate + AMP + diphosphate + 2 H(+) [RHEA:11680]
